One subsystem of Path2Models BMID000000140610, a genome-scale metabolic model of Schizophyllum commune (strain H4-8 / FGSC 9210): 1 reaction and 2 genes.
The model assigns no subsystems; reactions are grouped by the KEGG pathway of their KEGG reaction, so a group may be only a fragment of its pathway. Arrows are two-way because the pipeline did not curate directions.

1. acetyl-CoA:demethylphosphinothricin N-acetyltransferase, EC 2.3.1.-
   H(+) + CoA + N-acetyl demethylphosphinothricin <-> acetyl-CoA(4-) + demethyl-phosphinothricin  (intracellular)
   Genes: SCHCODRAFT_02664770 [SCHCODRAFT_107275] or SCHCODRAFT_02616490 [SCHCODRAFT_52412]
   KEGG R08871

Genes: SCHCODRAFT_02664770, SCHCODRAFT_02616490

Subsystem: Phosphonate and phosphinate metabolism